One subsystem of 2885351.3 (emmamglass/ProbioticsAndWomensHealth), a genome-scale metabolic model of Hominisplanchenecus faecis: 5 reactions and 14 genes.
The model file names no subsystems; reactions are grouped by the subsystem or pathway that their identifiers have in BiGG, VMH, KEGG or MetaCyc, so a group may be only a fragment of its pathway.
Gene identifiers with a prefix, such as rgn:RGna_17165, appear to be sequence matches in KEGG and can belong to other species.

- Carbamate + ATP ⇌ ADP + Carbamoylphosphate in the cytosol. ATP:carbamate phosphotransferase (EC 2.7.2.2), encoded by rgn:RGna_17165 or bpro:PMF13cell1_04951 or csci:HDCHBGLK_01948 or haxi:HAALTHF_04080n or bpro:PMF13cell1_04944.
- Ethylnitronate + O2 + H+ + FMNH2 ⇌ Nitrite + H2O + FMN + Acetaldehyde in the cytosol. ethylnitronate:oxygen 2-oxidoreductase (nitrite-forming) (EC 1.13.12.16), encoded by byl:A4V09_03550 or amic:Ami3637_09295.
- 3 NADH + 4 H+ + Nitrite → NH4OH + H2O + 3 NAD in the cytosol. ammonium-hydroxide:NADP+ oxidoreductase (EC 1.7.1.4), encoded by labr:CHH27_13465 or csh:Closa_1350.
- N2 + 16 H2O + 16 ATP + 8 Reducedferredoxin ⇌ 16 ADP + 16 Phosphate + 2 NH3 + 6 H+ + 8 Oxidizedferredoxin + H2 in the cytosol. reduced ferredoxin:dinitrogen oxidoreductase (ATP-hydrolysing) (EC 1.18.6.1), encoded by mdv:C5Q96_04625 or mig:Metig_1207 or alv:Alvin_1881.
- Hydroxylamine + NADH + 2 H+ → H2O + NAD + NH3 in the cytosol. Hydroxylamine Reductase (Nadh) (EC 1.7.1.10, 1.7.99.1), encoded by cpro:CPRO_12320 or cle:Clole_1194.

Genes: rgn:RGna_17165, bpro:PMF13cell1_04951, csci:HDCHBGLK_01948, haxi:HAALTHF_04080n, bpro:PMF13cell1_04944, byl:A4V09_03550, amic:Ami3637_09295, labr:CHH27_13465, csh:Closa_1350, mdv:C5Q96_04625, mig:Metig_1207, alv:Alvin_1881, cpro:CPRO_12320, cle:Clole_1194

Subsystem: Nitrogen metabolism